Arsenic uptake and detoxification

Organism: Synechocystis sp. PCC 6803
Source: Plant Reactome R-SPC-9618218; GO: arsenate ion transmembrane transport (GO:1901684)

Inferred computationally, by protein orthology, from the curated rice pathway; names of forms and residue numbers follow that pathway's proteins.

Parent pathway: Response to heavy metals

Steps (the source gives no order; links and order are inferred where one step's product is used by another):

Step 1: Arsenite export Lsi2
Reaction: arsenite(3-) [cytosol] -> arsenite(3-) [extracellular region]
Catalysed by: slr0753 [plasma membrane], arsenite transmembrane transporter activity
Followed by: step 2

Step 2: Arsenite import by aquaporins
Reaction: arsenite(3-) [extracellular region] -> arsenite(3-) [cytosol]
Catalysed by: aqpZ [plasma membrane], arsenite transmembrane transporter activity
Followed by: step 1

Step 3: DMAA import
Reaction: DMAA [extracellular region] -> DMAA [cytosol]
Catalysed by: aqpZ [plasma membrane], obsolete inorganic molecular entity transmembrane transporter activity
Where:
  DMAA = dimethylarsinic acid

Step 4: MMAA import
Reaction: MMAA [extracellular region] -> MMAA [cytosol]
Where:
  MMAA = methylarsonic acid

Genes (2): aqpZ, slr0753